beta-Lactam resistance - Xanthomonas sacchari
KEGG pathway xsa01501
Organism: Xanthomonas sacchari (Prokaryotes > Bacteria > other Gammaproteobacteria > Xanthomonas)
Derived from the reference map by orthology, which does not show that the pathway is active here.
Class: Human Diseases > Drug resistance: antimicrobial

The beta-lactam antibiotics are the most widely used group of antibiotics, which exert their effect by interfering with the structural crosslinking of peptidoglycans in bacterial cell walls. Over the past decades, a rapid increase in the number of beta-lactam-resistant clinical isolates is observed. Bacterial resistance to beta-lactam antibiotics can be achieved by any of the following strategies: producing inactivating enzymes called beta-lactamases, altering the beta-lactam targets of penicillin-binding proteins (PBPs), reducing transport of beta-lactams into the periplasmic space via changes in porins, and using the mechanisms for exclusion of beta-lactams by way of efflux pumps. Resistance may result from intrinsic properties of organisms, through gene mutations, and through plasmid- and transposon-specified genes.

## Interactions and regulation (reference wiring, genes placed by orthology)
* UDPMurNAc(oyl-L-Ala-D-gamma-Glu-L-Lys-D-Ala-D-Ala) inhibits SB85_00220 [ampR].
* SB85_00220 [ampR] represses expression of SB85_00790 [ampC].
* SB85_06510 [nagZ] indirectly inhibits SB85_17820 [blaI].
* SB85_17820 [blaI] represses expression of SB85_00225 [penP].
* SB85_16225 [adeS] indirectly activates SB85_16215 [adeA] and SB85_16210 [adeB].
* SB85_00790 [ampC] inhibits beta-Lactam antibiotics.
* beta-Lactam antibiotics inhibits SB85_17695 [mrcA], SB85_16650 [mrdA], SB85_09070 [ftsI] and the complex of SB85_02940 [acrB] group (SB85_02940 [acrB], SB85_03375 [acrB], SB85_03940 [acrB], SB85_17875 [acrB], SB85_16210 [adeB]) + SB85_02945 [acrA] group (SB85_02945 [acrA], SB85_03370 [acrA], SB85_03945 [acrA], SB85_17870 [acrA], SB85_16215 [adeA]) + SB85_17250 [tolC] group (SB85_17250 [tolC], SB85_04960 [oprM], SB85_05325 [oprM], SB85_19690 [oprM]).
* beta-Lactam antibiotics indirectly activates SB85_14970 [ampG].
* beta-Lactam antibiotics activates SB85_17825 [blaR1].
* SB85_17825 [blaR1] inhibits SB85_17820 [blaI].
* SB85_14970 [ampG] indirectly activates SB85_06510 [nagZ].
* SB85_06510 [nagZ] indirectly inhibits SB85_00220 [ampR].
* SB85_00225 [penP] inhibits beta-Lactam antibiotics.
* SB85_16220 [adeR] indirectly activates SB85_16215 [adeA] and SB85_16210 [adeB].

## Genes
* SB85_14970: MFS transporter [K08218]
* SB85_06510: beta-hexosaminidase [K01207; EC 3.2.1.52]
* SB85_00220: LysR family transcriptional regulator [K17850]
* SB85_00790: beta-lactamase [K01467; EC 3.5.2.6]
* SB85_17825: biotin transporter BioY [K02172]
* SB85_17820: beta-lactamase [K02171]
* SB85_00225: beta-lactamase [K17836; EC 3.5.2.6]
* SB85_02945: hemolysin D [K03585]
* SB85_03370: GntR family transcriptional regulator [K03585]
* SB85_03945: hemolysin D [K03585]
* SB85_17870: hypothetical protein [K03585]
* SB85_02940: acriflavin resistance protein [K18138]
* SB85_03375: multidrug transporter [K18138]
* SB85_03940: multidrug transporter [K18138]
* SB85_17875: multidrug transporter AcrB [K18138]
* SB85_04960: multidrug RND transporter [K18139]
* SB85_05325: hypothetical protein [K18139]
* SB85_19690: transporter [K18139]
* SB85_16225: histidine kinase [K18143; EC 2.7.13.3]
* SB85_16220: chemotaxis protein CheY [K18144]
* SB85_16215: RND transporter [K18145]
* SB85_16210: acriflavine resistance protein B [K18146]
* SB85_17250: membrane protein [K12340]
* SB85_17695: peptidase [K05366; EC 2.4.99.28, 3.4.16.4]
* SB85_16650: penicillin-binding protein [K05515; EC 3.4.16.4]
* SB85_09070: cell division protein [K03587; EC 3.4.16.4]

## Modules complete in this genome
* beta-Lactam resistance, Bla system (M00627)
* Multidrug resistance, efflux pump AdeABC (M00649)
